4-amino-4-deoxy-beta-L-arabinose-lipid A biosynthesis in Xenorhabdus szentirmaii DSM 16338

Class: Lipopolysaccharide metabolism. Proteins placed by automatic annotation (unreviewed entries).

Other members. Genes: pbgE (XSR1_10297, W1ITA5)
